Glutathione metabolism in Staphylococcus saprophyticus subsp saprophyticus KACC 16562
Subsystem of AGORA2 Staphylococcus saprophyticus subsp saprophyticus KACC 16562, a genome-scale metabolic model of Staphylococcus saprophyticus subsp saprophyticus KACC 16562, version 2.01. It holds 13 reactions and 13 genes.

- L-cysteinylglycine + Water -> L-cysteine + Glycine in the cytosol. Alanyl Aminopeptidase (Cys-Gly) (EC 3.4.11.1, 3.4.11.2, 3.4.11.23, 3.4.13.-, 3.4.13.18), encoded by SSME_RS04460 or SSME_RS09875 or SSME_RS06740.
- (gamma-Glutamylcysteine)n-glycine + Reduced glutathione <-> [Glu(-Cys)]n+1-Gly + Glycine in the cytosol. Glutathione:poly(4-glutamyl-cysteinyl)glycine 4-glutamylcysteinyltransferase, encoded by WP_002481992.1.
- 5-oxoprolinate + ATP + 2 Water -> ADP + L-glutamate + proton + hydrogenphosphate in the cytosol. 5-Oxoproline Amidohydrolase (ATP-Hydrolysing) (Ir) (EC 3.5.2.9), encoded by WP_002484116.1.
- L-3-Cyanoalanine + L-glutamate + proton <-> gamma-Glutamyl-beta-cyanoalanine + Water in the cytosol. (5-Glutamyl)-peptide:amino-acid 5-glutamyltransferase (EC 2.3.2.2), encoded by WP_037537647.1 or SSME_RS00180.
- L-3-Cyanoalanine + L-glutamate + 2 proton -> gamma-Glutamyl-3-aminopropiononitrile + Carbon dioxide + Water in the cytosol. (5-Glutamyl)-peptide:amino-acid 5-glutamyltransferase (EC 2.3.2.2), encoded by SSME_RS00180 or WP_037537647.1.
- L-cysteinylglycine + L-glutamate -> Reduced glutathione + Water in the cytosol. Gamma-glutamyltransferase (EC 2.3.2.2), encoded by SSME_RS00180 or WP_037537647.1.
- Coenzyme A + Reduced glutathione + Nicotinamide adenine dinucleotide phosphate <-> CoA-glutathione + Nicotinamide adenine dinucleotide phosphate - reduced in the cytosol. glutathione:NADP+ oxidoreductase (CoA-acylating), encoded by SSME_RS09730 or WP_002483781.1.
- Reduced glutathione + (1R,2S)-Naphthalene epoxide <-> (1R)-Hydroxy-(2R)-glutathionyl-1,2-dihydronaphthalene + proton in the cytosol. RX:glutathione R-transferase, encoded by WP_002482009.1.
- 15(S)-HPETE(1-) + 2 Reduced glutathione <-> Oxidized glutathione + Water + (15S)-15-Hydroxy-5,8,11-cis-13-trans-eicosatetraenoate in the cytosol. Glutathione: 15-HPETE oxidoreductase, encoded by WP_002483413.1.
- Reduced glutathione + Nitrile <-> hydrogen cyanide + proton + R-S-Glutathione in the cytosol. Glutathione S-transferase, encoded by WP_002482009.1.
- (1S,2R)-Naphthalene 1,2-Oxide + Reduced glutathione <-> (1R)-Glutathionyl-(2R)-hydroxy-1,2-dihydronaphthalene in the cytosol. RX:glutathione R-transferase, encoded by WP_002482009.1.
- 2 Reduced glutathione + Hydrogen peroxide -> Oxidized glutathione + 2 Water in the cytosol. Glutathione Peroxidase (EC 1.11.1.9), encoded by WP_002483413.1 or WP_002483413.1.
- N1,N8-Bis(glutathionyl)spermidine + Hydroperoxide <-> Water + ROH + Trypanothione disulfide in the cytosol. trypanothione:hydroperoxide oxidoreductase, encoded by WP_011302886.1 or WP_002482867.1.